Isopentenyl diphosphate biosynthesis via mevalonate pathway in Corvus moneduloides

Class: Isoprenoid biosynthesis. Proteins placed by automatic annotation (unreviewed entries).

Sub-pathway: isopentenyl diphosphate from (R)-mevalonate
Step 1 of 3: mevalonate kinase (EC 2.7.1.36). Genes: MVK (A0A8C3EKE5)
  (R)-mevalonate + ATP = (R)-5-phosphomevalonate + ADP + H(+) [RHEA:17065]
Step 2 of 3: phosphomevalonate kinase (EC 2.7.4.2). Genes: PMVK (A0A8C3DAS3)
  (R)-5-phosphomevalonate + ATP = (R)-5-diphosphomevalonate + ADP [RHEA:16341]
